Thymidylate biosynthesis in Pedobacter heparinus DSM 2366

Genome GCF_000023825.1 (Bacteroidota); 3 of 7 orthologous groups present.

- Dcd, dCTP deaminase (COG0717; EC 3.5.4.13): PHEP_RS01130 (WP_036675075.1, 178 aa)
  dCTP + H2O + H(+) = dUTP + NH4(+)
- Dut, dUTP pyrophosphatase (dUTPase) (COG0756; EC 3.6.1.23): PHEP_RS19160 (WP_015809641.1, 143 aa)
  dUTP + H2O = dUMP + diphosphate + H(+)
- ThyA, Thymidylate synthase (COG0207; EC 2.1.1.45): PHEP_RS07105 (WP_012781580.1, 264 aa)
  dUMP + (6R)-5,10-methylene-5,6,7,8-tetrahydrofolate = 7,8-dihydrofolate + dTMP
Not found in this genome: NrdD (COG1328), Dut2 (COG4508), ThyX (COG1351), Tmk (COG0125)
